Target: Alpk1
Organism: Rattus norvegicus (translated from human by orthology)
Evidence: text mining, prediction, high-throughput screens or automatic expansion of pathway diagrams; not curated as such by hand
Identifier: D3ZTA7

Text-mined or predicted regulation:
1. Transcription factors without a cited paper, each regulates transcription of Alpk1: A0A8I5ZMQ8, E2f4, Ets1, Foxa1, Tfap2c [PAZAR, DoRothEA confidence D]; Ebf1 [ENCODE-proximal]; Nfkb2 [ARACNe-GTEx, ReMap, DoRothEA confidence C]